Aminoacyl-tRNA biosynthesis in Schistosoma mansoni
Subsystem of Path2Models BMID000000140991, a genome-scale metabolic model of Schistosoma mansoni. It holds 26 reactions and 91 genes.
The model assigns no subsystems; reactions are grouped by the KEGG pathway of their KEGG reaction, so a group may be only a fragment of its pathway. Arrows are two-way because the pipeline did not curate directions.

1. 10-Formyltetrahydrofolate:L-methionyl-tRNA N-formyltransferase, EC 2.1.2.9
   (6S)-5,6,7,8-tetrahydrofolate + N-formylmethionyl-tRNA(fMet) ⇌ 10-formyltetrahydrofolate(2-) + Met-tRNA(Met)  (intracellular)
   Genes: Smp_167310

2. L-Methionine:tRNAMet ligase (AMP-forming), EC 6.1.1.10
   H(+) + diphosphate(3-) + AMP + Met-tRNA(Met) ⇌ ATP + L-methionine zwitterion + tRNA(Met)  (intracellular)
   Genes: Smp_005330 or Smp_040770 or MetaCyc_SMP_005330_MONOMER or MetaCyc_SMP_040770_MONOMER or MetaCyc_SMP_073620_MONOMER

3. L-Cysteine:tRNA(Cys) ligase (AMP-forming), EC 6.1.1.16
   H(+) + ATP + L-cysteine zwitterion + tRNA(Cys) ⇌ diphosphate(3-) + AMP + L-cysteinyl-tRNA(Cys)  (intracellular)
   Genes: Smp_170800_1 or Smp_170800_2 or MetaCyc_SMP_170800_2_MONOMER or MetaCyc_SMP_170800_1_MONOMER

4. L-glutamate:tRNA(Glu) ligase (AMP-forming), EC 6.1.1.17, 6.1.1.24
   ATP + L-glutamate + tRNA(Glu) ⇌ diphosphate(3-) + AMP + L-glutamyl-tRNA(Glu)  (intracellular)
   Genes: Smp_009520 or Smp_138930_1 or Smp_138930_2 or MetaCyc_SMP_009520_MONOMER or MetaCyc_SMP_112380_MONOMER

5. Glu-tRNA(Gln):L-glutamine amido-ligase(ADP-forming), EC 6.3.5.7
   H2O + ATP + L-glutamine zwitterion + L-glutamyl-tRNA(Glu) ⇌ 2 H(+) + ADP + L-glutamate + Gln-tRNA(Gln) + phosphate  (intracellular)
   Genes: MetaCyc_SMP_031990_MONOMER or MetaCyc_SMP_181240_MONOMER

6. L-Glutamine:tRNA(Gln) ligase (AMP-forming), EC 6.1.1.18
   H(+) + diphosphate(3-) + AMP + Gln-tRNA(Gln) ⇌ ATP + L-glutamine zwitterion + tRNA(Gln)  (intracellular)
   Genes: Smp_148050

7. L-Isoleucine:tRNA(Ile) ligase (AMP-forming), EC 6.1.1.5
   H(+) + diphosphate(3-) + AMP + L-isoleucyl-tRNA(Ile) ⇌ L-isoleucine zwitterion + ATP + tRNA(Ile)  (intracellular)
   Genes: Smp_041600 or Smp_129650 or MetaCyc_SMP_129650_MONOMER or MetaCyc_SMP_041600_MONOMER

8. L-Asparagine:tRNA(Asn) ligase (AMP-forming), EC 6.1.1.22
   H(+) + diphosphate(3-) + AMP + Asn-tRNA(Asn) ⇌ L-asparagine zwitterion + ATP + tRNA(Asn)  (intracellular)
   Genes: Smp_041450 or Smp_169030

9. L-Histidine:tRNA(His) ligase (AMP-forming), EC 6.1.1.21
   H(+) + diphosphate(3-) + AMP + L-histidyl-tRNA(His) ⇌ L-histidine zwitterion + ATP + tRNA(His)  (intracellular)
   Genes: Smp_023360_1 or Smp_023360_2 or MetaCyc_SMP_134730_1_MONOMER or MetaCyc_SMP_023360_MONOMER

10. L-Phenylalanine:tRNA(Ala) ligase (AMP-forming), EC 6.1.1.20
   H(+) + diphosphate(3-) + AMP + L-phenylalanyl-tRNA(Phe) ⇌ ATP + tRNA(Phe) + L-phenylalanine  (intracellular)
   Genes: Smp_094060 or Smp_101240 or Smp_149430 or MetaCyc_SMP_149430_MONOMER or MetaCyc_SMP_094060_MONOMER or MetaCyc_SMP_101230_MONOMER or MetaCyc_SMP_101240_MONOMER

11. L-Arginine:tRNA(Arg) ligase (AMP-forming), EC 6.1.1.19
   2 H(+) + diphosphate(3-) + AMP + Arg-tRNA(Arg) ⇌ ATP + L-argininium(1+) + tRNA(Arg)  (intracellular)
   Genes: Smp_133280 or MetaCyc_SMP_133280_MONOMER or MetaCyc_SMP_153430_MONOMER

12. glycine:tRNA(Gly) ligase (AMP-forming), EC 6.1.1.14
   H(+) + diphosphate(3-) + AMP + glycyl-tRNA(Gly) ⇌ glycine + ATP + tRNA(Gly)  (intracellular)
   Genes: Smp_040800 or MetaCyc_SMP_040800_MONOMER

13. L-Aspartate:tRNA(Asp) ligase (AMP-forming), EC 6.1.1.12, 6.1.1.23
   ATP + L-aspartate(1-) + tRNA(Asp) ⇌ diphosphate(3-) + AMP + L-aspartyl-tRNA(Asn)  (intracellular)
   Genes: Smp_053510_1 or Smp_088800 or Smp_166450 or MetaCyc_SMP_041450_MONOMER or MetaCyc_SMP_053510_2_MONOMER or MetaCyc_SMP_053510_1_MONOMER or MetaCyc_SMP_166450_MONOMER or MetaCyc_SMP_169030_MONOMER or MetaCyc_SMP_088800_MONOMER or MetaCyc_SMP_172760_MONOMER or MetaCyc_SMP_178380_MONOMER or MetaCyc_SMP_179140_MONOMER or MetaCyc_SMP_116950_MONOMER or MetaCyc_SMP_190720_MONOMER or MetaCyc_SMP_194140_MONOMER or MetaCyc_SMP_194150_MONOMER

14. L-Serine:tRNA(Ser) ligase (AMP-forming), EC 6.1.1.11
   H(+) + diphosphate(3-) + AMP + L-seryl-tRNA(Ser) ⇌ ATP + L-serine + tRNA(Ser)  (intracellular)
   Genes: Smp_053610 or Smp_057230 or MetaCyc_SMP_053610_MONOMER or MetaCyc_SMP_057230_MONOMER

15. L-serine:tRNASec ligase (AMP-forming), EC 6.1.1.11
   H(+) + ATP + L-serine + tRNA(Sec) ⇌ diphosphate(3-) + AMP + L-seryl-tRNA(Sec)  (intracellular)
   Genes: Smp_053610 or Smp_057230 or MetaCyc_SMP_053610_MONOMER or MetaCyc_SMP_057230_MONOMER

16. L-Valine:tRNAVal ligase (AMP-forming), EC 6.1.1.9
   H(+) + diphosphate(3-) + AMP + L-valyl-tRNA(Val) ⇌ L-valine zwitterion + ATP + tRNA(Val)  (intracellular)
   Genes: Smp_097590 or MetaCyc_SMP_096270_MONOMER or MetaCyc_SMP_175800_MONOMER or MetaCyc_SMP_097590_MONOMER

17. L-Alanine:tRNA(Ala) ligase (AMP-forming), EC 6.1.1.7
   H(+) + diphosphate(3-) + AMP + Ala-tRNA(Ala) ⇌ ATP + L-alanine zwitterion + tRNA(Ala)  (intracellular)
   Genes: Smp_038240 or MetaCyc_SMP_135400_MONOMER or MetaCyc_SMP_038240_MONOMER

18. L-Lysine:tRNALys ligase (AMP-forming), EC 6.1.1.6
   H(+) + ATP + L-lysinium(1+) + MNXM95609 ⇌ diphosphate(3-) + AMP + L-lysyl-tRNA(Lys)  (intracellular)
   Genes: Smp_104470_1 or MetaCyc_SMP_180490_2_MONOMER or MetaCyc_SMP_104470_MONOMER

19. L-Leucine:tRNA(Leu) ligase (AMP-forming), EC 6.1.1.4
   H(+) + diphosphate(3-) + AMP + Leu-tRNA(Leu) ⇌ L-leucine zwitterion + ATP + tRNA(Leu)  (intracellular)
   Genes: Smp_122780 or Smp_194160 or MetaCyc_SMP_122780_MONOMER or MetaCyc_SMP_186890_MONOMER or MetaCyc_SMP_194160_MONOMER

20. L-Threonine:tRNA(Thr) ligase (AMP-forming), EC 6.1.1.3
   H(+) + diphosphate(3-) + AMP + L-threonyl-tRNA(Thr) ⇌ L-threonine zwitterion + ATP + tRNA(Thr)  (intracellular)
   Genes: Smp_123990 or MetaCyc_SMP_123990_MONOMER or MetaCyc_SMP_185760_MONOMER or MetaCyc_SMP_191720_MONOMER

21. L-Tryptophan -tRNA(Trp) ligase (AMP-forming), EC 6.1.1.2
   H(+) + diphosphate(3-) + AMP + L-tryptophyl-tRNA(Trp) ⇌ ATP + tRNA(Trp) + L-tryptophan zwitterion  (intracellular)
   Genes: Smp_082860 or Smp_150680 or MetaCyc_SMP_150680_MONOMER or MetaCyc_SMP_082860_MONOMER or MetaCyc_SMP_116580_MONOMER

22. L-Tyrosine:tRNA(Tyr) ligase (AMP-forming), EC 6.1.1.1
   H(+) + diphosphate(3-) + AMP + L-tyrosyl-tRNA(Tyr) ⇌ ATP + L-tyrosine zwitterion + tRNA(Tyr)  (intracellular)
   Genes: Smp_176290 or MetaCyc_SMP_129210_MONOMER or MetaCyc_SMP_176290_MONOMER

23. L-proline:tRNA(Pro) ligase (AMP-forming), EC 6.1.1.15
   H(+) + diphosphate(3-) + AMP + L-prolyl-tRNA(Pro) ⇌ L-proline + ATP + tRNA(Pro)  (intracellular)
   Genes: Smp_025260 or Smp_138930_1 or Smp_138930_2 or MetaCyc_SMP_025260_MONOMER

24. L-seryl-tRNA(Sec) kinase, EC 2.7.1.164
   ATP + L-seryl-tRNA(Sec) ⇌ O-Phosphoseryl-tRNA(Sec) + ADP  (intracellular)
   Genes: Smp_074770

25. selenophosphate:O-phospho-L-seryl-tRNA(Sec) selenium transferase, EC 2.9.1.2
   selenophosphate + H2O + O-Phosphoseryl-tRNA(Sec) ⇌ 2 phosphate + L-selenocysteinyl-tRNA(Sec)  (intracellular)
   Genes: Smp_164050

26. selenophosphate:L-seryl-tRNASec selenium transferase, EC 2.9.1.1
   H(+) + phosphate + L-selenocysteinyl-tRNA(Sec) ⇌ selenophosphate + L-seryl-tRNA(Sec)  (intracellular)

Genes: Smp_074770, Smp_164050, Smp_167310, Smp_009520, Smp_138930_1, Smp_138930_2, MetaCyc_SMP_009520_MONOMER, MetaCyc_SMP_112380_MONOMER, Smp_041600, Smp_129650, MetaCyc_SMP_129650_MONOMER, MetaCyc_SMP_041600_MONOMER, Smp_041450, Smp_169030, Smp_023360_1, Smp_023360_2, MetaCyc_SMP_134730_1_MONOMER, MetaCyc_SMP_023360_MONOMER, Smp_094060, Smp_101240, Smp_149430, MetaCyc_SMP_149430_MONOMER, MetaCyc_SMP_094060_MONOMER, MetaCyc_SMP_101230_MONOMER, MetaCyc_SMP_101240_MONOMER, Smp_133280, MetaCyc_SMP_133280_MONOMER, MetaCyc_SMP_153430_MONOMER, Smp_148050, Smp_170800_1, Smp_170800_2, MetaCyc_SMP_170800_2_MONOMER, MetaCyc_SMP_170800_1_MONOMER, Smp_040800, MetaCyc_SMP_040800_MONOMER, Smp_053510_1, Smp_088800, Smp_166450, MetaCyc_SMP_041450_MONOMER, MetaCyc_SMP_053510_2_MONOMER, MetaCyc_SMP_053510_1_MONOMER, MetaCyc_SMP_166450_MONOMER, MetaCyc_SMP_169030_MONOMER, MetaCyc_SMP_088800_MONOMER, MetaCyc_SMP_172760_MONOMER, MetaCyc_SMP_178380_MONOMER, MetaCyc_SMP_179140_MONOMER, MetaCyc_SMP_116950_MONOMER, MetaCyc_SMP_190720_MONOMER, MetaCyc_SMP_194140_MONOMER, MetaCyc_SMP_194150_MONOMER, Smp_053610, Smp_057230, MetaCyc_SMP_053610_MONOMER, MetaCyc_SMP_057230_MONOMER, Smp_005330, Smp_040770, MetaCyc_SMP_005330_MONOMER, MetaCyc_SMP_040770_MONOMER, MetaCyc_SMP_073620_MONOMER, Smp_097590, MetaCyc_SMP_096270_MONOMER, MetaCyc_SMP_175800_MONOMER, MetaCyc_SMP_097590_MONOMER, Smp_038240, MetaCyc_SMP_135400_MONOMER, MetaCyc_SMP_038240_MONOMER, Smp_104470_1, MetaCyc_SMP_180490_2_MONOMER, MetaCyc_SMP_104470_MONOMER, Smp_122780, Smp_194160, MetaCyc_SMP_122780_MONOMER, MetaCyc_SMP_186890_MONOMER, MetaCyc_SMP_194160_MONOMER, Smp_123990, MetaCyc_SMP_123990_MONOMER, MetaCyc_SMP_185760_MONOMER, MetaCyc_SMP_191720_MONOMER, Smp_082860, Smp_150680, MetaCyc_SMP_150680_MONOMER, MetaCyc_SMP_082860_MONOMER, MetaCyc_SMP_116580_MONOMER, Smp_176290, MetaCyc_SMP_129210_MONOMER, MetaCyc_SMP_176290_MONOMER, Smp_025260, MetaCyc_SMP_025260_MONOMER, MetaCyc_SMP_031990_MONOMER, MetaCyc_SMP_181240_MONOMER